Toll and Imd signaling pathway - Cyphomyrmex costatus
KEGG pathway ccoa04624
Organism: Cyphomyrmex costatus (Eukaryotes > Animals > Insects > Hymenoptera)
Derived from the reference map by orthology, which does not show that the pathway is active here.
Only part of this genome's gene assignments is listed here.
Class: Organismal Systems > Immune system

[Interactions and regulation (reference wiring, genes placed by orthology)]
- tub binds Myd88 and pll.
- Mekk1 activates lic by phosphorylation.
- lic activates 108777591 [P38] by phosphorylation.
- 108777591 [P38] activates Atf-2 by phosphorylation.
- eff binds Uev1A and Diap2.
- Uev1A binds 108777130 [UBE2N].
- Diap2 binds 108777130 [UBE2N].
- 108772421 [MAP3K7] activates 108782872 [MAP2K7] by phosphorylation.
- 108772421 [MAP3K7] binds Tab2.
- 108782872 [MAP2K7] activates bsk by phosphorylation.
- IKKbeta activates Rel by phosphorylation.
- casp inhibits Rel.
- Rel activates 108776370 [PIRK].

[Genes]
- Fadd (108773888): FAS-associated death domain protein [K02373]
- Rel (108776493): nuclear factor NF-kappa-B p105 subunit [K02580]
- slmb (108771825): F-box and WD-40 domain protein 1/11 [K03362]
- Tab2 (108777445): TAK1-binding protein 2 [K04404]
- 108772421: mitogen-activated protein kinase kinase kinase 7-like [K04427; EC 2.7.11.25]
- Mekk1 (108776261): mitogen-activated protein kinase kinase kinase 4 [K04428; EC 2.7.11.25]
- 108782872: dual specificity mitogen-activated protein kinase kinase 7-like [K04431; EC 2.7.12.2]
- lic (108780913): dual specificity mitogen-activated protein kinase kinase 6 [K04432; EC 2.7.12.2]
- bsk (108782854): stress-activated protein kinase JNK [K04440; EC 2.7.11.24]
- 108777591: mitogen-activated protein kinase 14B-like isoform X1 [K04441; EC 2.7.11.24]
- Jra (108773251): transcription factor AP-1 [K04448]
- Atf-2 (108772791): cyclic AMP-dependent transcription factor ATF-2 [K04450]
- Myd88 (108774461): myeloid differentiation primary response protein MyD88 [K04729]
- pll (108782019): serine/threonine-protein kinase pelle [K04730; EC 2.7.11.1]
- tub (108783420): protein Tube [K04733; EC 2.7.11.1]
- eff (108783314): ubiquitin-conjugating enzyme E2 D [K06689; EC 2.3.2.23]
- IKKbeta (108772157): inhibitor of nuclear factor kappa-B kinase subunit beta-like [K07209; EC 2.7.11.10]
- kay (108780672): fos-like antigen, invertebrate [K09031]
- Dl (108780381): c-Rel proto-oncogene protein [K09254]
- 108778933: ankyrin-2 [K09255]
- 108777130: ubiquitin-conjugating enzyme E2 N [K10580; EC 2.3.2.23]
- Uev1A (108775425): ubiquitin-conjugating enzyme E2 variant [K10704]
- Diap2 (108782570): baculoviral IAP repeat-containing protein 2/3 [K16060]
- 108775510: serine protease persephone [K20671; EC 3.4.21.-]
- 108775267: gram-negative bacteria-binding protein 1 [K20697]
- 108776370: poor Imd response upon knock-in [K20701]
- casp (108771236): FAS-associated factor 1 [K20703]
